Selenocysteinyl-tRNA(Sec) biosynthesis in Scrofimicrobium canadense

Class: Aminoacyl-tRNA biosynthesis. Proteins placed by automatic annotation (unreviewed entries).

Sub-pathway: L-seryl-tRNA(Sec) from L-serine and tRNA(Sec)
Step 1 of 1: serine--tRNA ligase (EC 6.1.1.11). Genes: serS (FYJ24_05180, A0A6N7VQZ2)
  tRNA(Ser) + L-serine + ATP = L-seryl-tRNA(Ser) + AMP + diphosphate + H(+) [RHEA:12292]
  tRNA(Sec) + L-serine + ATP = L-seryl-tRNA(Sec) + AMP + diphosphate + H(+) [RHEA:42580]
